Organism: Thermocoleostomius sinensis A174, genome GCF_026802175.1 (Cyanobacteriota); 1 of 7 orthologous groups of one pathway present.

- DotG, Type IVB secretion/DNA transfer system protein DotG/IcmE, contains pentapeptide repeats (COG1357): OXH18_RS00220 (WP_268610357.1, 331 aa), OXH18_RS00285 (WP_268610374.1, 231 aa), OXH18_RS00325 (WP_268610387.1, 215 aa), OXH18_RS01085 (WP_268610580.1, 177 aa), OXH18_RS01395 (WP_290428434.1, 146 aa), OXH18_RS01855 (WP_268610726.1, 488 aa), OXH18_RS02095 (WP_268610765.1, 102 aa), OXH18_RS03440 (WP_315874662.1, 287 aa), OXH18_RS03795 (WP_268611087.1, 366 aa), OXH18_RS03800 (WP_268611088.1, 139 aa), OXH18_RS04375 (WP_268611200.1, 173 aa), OXH18_RS05150 (WP_268611335.1, 302 aa), OXH18_RS05190 (WP_268611343.1, 187 aa), OXH18_RS06490 (WP_268611642.1, 267 aa), OXH18_RS06530 (WP_290428445.1, 363 aa), OXH18_RS07760 (WP_268611924.1, 327 aa), OXH18_RS08160 (WP_268612015.1, 320 aa), OXH18_RS08980 (WP_268612204.1, 166 aa), OXH18_RS12170 (WP_268613047.1, 334 aa), OXH18_RS13270 (WP_268607559.1, 423 aa), OXH18_RS14490 (WP_268607806.1, 368 aa), OXH18_RS18405 (WP_268608733.1, 340 aa), OXH18_RS20280 (WP_268609281.1, 166 aa), OXH18_RS20420 (WP_315874767.1, 166 aa), OXH18_RS20445 (WP_315874611.1, 196 aa), OXH18_RS21265 (WP_268609469.1, 163 aa), OXH18_RS21580 (WP_268609530.1, 553 aa), OXH18_RS23530 (WP_268609955.1, 310 aa), OXH18_RS24005 (WP_268610051.1, 436 aa)
Not found in this genome: DotC (COG6034), DotD (COG6035), DotE (COG6036), DotF (COG6037), DotH (COG6038), DotN (COG6039)

Pathway or system: Type IVB secretion/DNA transfer system.
